Organism: Pelagerythrobacter marensis KCTC 22370, genome GCF_001028625.1 (Alphaproteobacteria); 2 of 3 orthologous groups of one pathway present.

- SrkA, Homoserine kinase (COG2334; EC 2.7.1.39): AM2010_RS01950 (WP_047805640.1, 321 aa)
  L-homoserine + ATP = O-phospho-L-homoserine + ADP + H(+)
- ThrC, Threonine synthase (COG0498; EC 4.2.3.1): AM2010_RS06940 (WP_047806452.1, 466 aa)
  O-phospho-L-homoserine + H2O = L-threonine + phosphate
Not found in this genome: ThrB (COG0083)

Pathway or system: Threonine biosynthesis.
